Pathway: Sulfur relay system - Leptospira mayottensis
KEGG pathway lmay04122
Organism: Leptospira mayottensis (Prokaryotes > Bacteria > Spirochaetota > Leptospira)
Derived from the reference map by orthology, which does not show that the pathway is active here.
Class: Genetic Information Processing > Folding, sorting and degradation

Ubiquitin and ubiquitin-like proteins (Ubls) are signalling messengers that control many cellular functions, such as cell proliferation, apoptosis, and DNA repair. It is suggested that Ub-protein modification evolved from prokaryotic sulfurtransfer systems. Molybdenum cofactor (Moco) and thiamin are sulfur-containing cofactors whose biosynthesis includes a key sulfur transfer step that uses unique sulfur carrier proteins, MoaD and ThiS. Ubiquitin, MoaD, and ThiS are all structurally related proteins whose C-termini are activated through adenylation by homologous E1-like enzymes. s2T biosynthesis may share similar chemistry with Moco and thiamin synthesis. In Saccharomyces cerevisiae, Urm1 and Uba4 function as part of a ubl protein conjugation system, though they have sequence homology to bacterial sulfur-transfer enzymes and the ability to function in sulfur transfer.

## Interactions and regulation (reference wiring, genes placed by orthology)
* DPV73_14275 [iscS] activates DPV73_11040 [TST].

## Genes
* DPV73_14275: cysteine desulfurase [K04487; EC 2.8.1.7]
* DPV73_11040: thiosulfate sulfurtransferase [K01011; EC 2.8.1.1, 2.8.1.2]
* DPV73_16755: tRNA 2-thiouridine(34) synthase MnmA [K00566; EC 2.8.1.13]
